A KEGG organism pathway
Organism: Virgibacillus salarius (Prokaryotes > Bacteria > Bacilli > Virgibacillus)
Genes are placed on KEGG's reference pathway by orthology. The organism may not use every step.
Only part of this genome's gene assignments is listed here.

[Genes]
- ligA (PD280_01035): DNA ligase (NAD+) [K01972; EC 6.5.1.2]
- dnaG (PD280_15190): DNA primase [K02316; EC 2.7.7.101]
- dnaN (PD280_06520): DNA polymerase III subunit beta [K02338; EC 2.7.7.7]
- holA (PD280_15010): DNA polymerase III subunit delta [K02340; EC 2.7.7.7]
- holB (PD280_05775): DNA polymerase III subunit delta' [K02341; EC 2.7.7.7]
- ssb (PD280_06650): single-strand DNA-binding protein [K03111]

Name of this pathway: DNA replication - Virgibacillus salarius
KEGG pathway vss03030
Class: Genetic Information Processing > Replication and repair
